Organism: Hujiaoplasma nucleasis zrk29, genome GCF_013745115.1 (Mycoplasmota); 9 of 23 orthologous groups of one pathway present.

- AroGA, 3-deoxy-D-arabino-heptulosonate 7-phosphate (DAHP) synthase (COG2876; EC 2.5.1.54): HF295_RS06105 (WP_312031287.1, 334 aa)
  D-erythrose 4-phosphate + phosphoenolpyruvate + H2O = 7-phospho-2-dehydro-3-deoxy-D-arabino-heptonate + phosphate
- AroB, 3-dehydroquinate synthetase (COG0337; EC 4.2.3.4): HF295_RS06085 (WP_312031283.1, 338 aa)
  7-phospho-2-dehydro-3-deoxy-D-arabino-heptonate = 3-dehydroquinate + phosphate
- AroQ, 3-dehydroquinate dehydratase (COG0757; EC 4.2.1.10): HF295_RS06100 (WP_312031286.1, 144 aa)
  3-dehydroquinate = 3-dehydroshikimate + H2O
- AroE, Shikimate 5-dehydrogenase (COG0169; EC 1.1.1.25): HF295_RS06095 (WP_312031285.1, 416 aa)
  shikimate + NADP(+) = 3-dehydroshikimate + NADPH + H(+)
- AroK, Shikimate kinase (COG0703; EC 2.7.1.71): HF295_RS06095 (WP_312031285.1, 416 aa)
  shikimate + ATP = 3-phosphoshikimate + ADP + H(+)
- AroA, 5-enolpyruvylshikimate-3-phosphate synthase (COG0128; EC 2.5.1.19): HF295_RS06080 (WP_312031282.1, 419 aa)
  3-phosphoshikimate + phosphoenolpyruvate = 5-O-(1-carboxyvinyl)-3-phosphoshikimate + phosphate
- AroC, Chorismate synthase (COG0082; EC 4.2.3.5): HF295_RS06090 (WP_312031284.1, 360 aa)
  5-O-(1-carboxyvinyl)-3-phosphoshikimate = chorismate + phosphate
- PheA, Chorismate mutase (COG1605; EC 5.4.99.5): HF295_RS08575 (WP_312031765.1, 86 aa)
  chorismate = prephenate
- TrpB2, Predicted alternative tryptophan synthase beta-subunit (paralog of TrpB) (COG1350; EC 4.2.1.20): HF295_RS00880 (WP_312031958.1, 397 aa)
  (1S,2R)-1-C-(indol-3-yl)glycerol 3-phosphate + L-serine = D-glyceraldehyde 3-phosphate + L-tryptophan + H2O
Not found in this genome: AroG1 (COG0722), AroG2 (COG3200), AroD (COG0710), AroK2 (COG1685), AroH (COG4401), PheA2 (COG0077), TyrA (COG0287), TrpE (COG0147), PabA (COG0512), TrpD (COG0547), TrpF (COG0135), TrpC (COG0134), TrpA (COG0159), TrpB (COG0133)

Pathway or system: Aromatic amino acid biosynthesis.
